Chorismate biosynthesis in Candidatus Enterovibrio escicola

Class: Metabolic intermediate biosynthesis. Proteins placed by automatic annotation (unreviewed entries).

Sub-pathway: chorismate from D-erythrose 4-phosphate and phosphoenolpyruvate
Step 1 of 7: 3-deoxy-7-phosphoheptulonate synthase (EC 2.5.1.54). Genes: BTN49_2608 (A0A2A5T0U8)
  D-erythrose 4-phosphate + phosphoenolpyruvate + H2O = 7-phospho-2-dehydro-3-deoxy-D-arabino-heptonate + phosphate [RHEA:14717]
Step 2 of 7: 3-dehydroquinate synthase (EC 4.2.3.4). Genes: aroB (BTN49_2270, A0A2A5T218)
  7-phospho-2-dehydro-3-deoxy-D-arabino-heptonate = 3-dehydroquinate + phosphate [RHEA:21968]
Step 3 of 7: 3-dehydroquinate dehydratase (EC 4.2.1.10). Genes: aroQ (BTN49_0813, A0A2A5T6S4)
  3-dehydroquinate = 3-dehydroshikimate + H2O [RHEA:21096]
Step 5 of 7: shikimate kinase (EC 2.7.1.71). Genes: aroK (BTN49_2269, A0A2A5T243)
  shikimate + ATP = 3-phosphoshikimate + ADP + H(+) [RHEA:13121]
Step 6 of 7: 3-phosphoshikimate 1-carboxyvinyltransferase (EC 2.5.1.19). Genes: aroA (BTN49_0043, A0A2A5T7S7)
  3-phosphoshikimate + phosphoenolpyruvate = 5-O-(1-carboxyvinyl)-3-phosphoshikimate + phosphate [RHEA:21256]
Step 7 of 7: chorismate synthase (EC 4.2.3.5). Genes: aroC (BTN49_1964, A0A2A5T2T8)
  5-O-(1-carboxyvinyl)-3-phosphoshikimate = chorismate + phosphate [RHEA:21020]
